Riboflavin biosynthesis in Mitsuokella multacida DSM 20544

Class: Cofactor biosynthesis. Proteins placed by automatic annotation (unreviewed entries).

Sub-pathway: 2-hydroxy-3-oxobutyl phosphate from D-ribulose 5-phosphate
Step 1 of 1: 3,4-dihydroxy-2-butanone-4-phosphate synthase (EC 4.1.99.12); GTP cyclohydrolase II (EC 3.5.4.25). Genes: ribBA (MITSMUL_03493, C9KJZ5)
  D-ribulose 5-phosphate = (2S)-2-hydroxy-3-oxobutyl phosphate + formate + H(+) [RHEA:18457]
  GTP + 4 H2O = 2,5-diamino-6-hydroxy-4-(5-phosphoribosylamino)-pyrimidine + formate + 2 phosphate + 3 H(+) [RHEA:23704]

Sub-pathway: 5-amino-6-(D-ribitylamino)uracil from GTP
Step 2 of 4: diaminohydroxyphosphoribosylaminopyrimidine deaminase (EC 3.5.4.26); 5-amino-6-(5-phosphoribosylamino)uracil reductase (EC 1.1.1.193); 2,5-diamino-6-(ribosylamino)-4(3H)-pyrimidinone 5'-phosphate reductase (EC 1.1.1.302). Genes: ribD (MITSMUL_03491, C9KJZ3)
  2,5-diamino-6-hydroxy-4-(5-phosphoribosylamino)-pyrimidine + H2O + H(+) = 5-amino-6-(5-phospho-D-ribosylamino)uracil + NH4(+) [RHEA:21868]
  5-amino-6-(5-phospho-D-ribitylamino)uracil + NADP(+) = 5-amino-6-(5-phospho-D-ribosylamino)uracil + NADPH + H(+) [RHEA:17845]
  2,5-diamino-6-(1-D-ribitylamino)pyrimidin-4(3H)-one 5'-phosphate + NAD(+) = 2,5-diamino-6-(1-D-ribosylamino)pyrimidin-4(3H)-one 5'-phosphate + NADH + H(+) [RHEA:27274]
  2,5-diamino-6-(1-D-ribitylamino)pyrimidin-4(3H)-one 5'-phosphate + NADP(+) = 2,5-diamino-6-(1-D-ribosylamino)pyrimidin-4(3H)-one 5'-phosphate + NADPH + H(+) [RHEA:27278]

Sub-pathway: riboflavin from 2-hydroxy-3-oxobutyl phosphate and 5-amino-6-(D-ribitylamino)uracil
Step 1 of 2: 6,7-dimethyl-8-ribityllumazine synthase (EC 2.5.1.78). Genes: ribH (MITSMUL_03494, C9KJZ6)
  (2S)-2-hydroxy-3-oxobutyl phosphate + 5-amino-6-(D-ribitylamino)uracil = 6,7-dimethyl-8-(1-D-ribityl)lumazine + phosphate + 2 H2O + H(+) [RHEA:26152]
